# DNA replication - Streptomyces violascens
KEGG pathway svio03030
Organism: Streptomyces violascens (Prokaryotes > Bacteria > Actinomycetota > Streptomyces)
Genes are placed on KEGG's reference pathway by orthology. The organism may not use every step.
Class: Genetic Information Processing > Replication and repair

[Genes]
  HWN34_04345: 3'-5' exonuclease [K02342; EC 2.7.7.7]
  HWN34_25200: DEDDh family exonuclease [K02342; EC 2.7.7.7]
  HWN34_26865: 3'-5' exonuclease [K02342; EC 2.7.7.7]
  dnaE (HWN34_24325): DNA polymerase III subunit alpha [K02337; EC 2.7.7.7]
  HWN34_14720: DNA polymerase III subunit gamma and tau [K02343; EC 2.7.7.7]
  HWN34_13915: DNA polymerase III subunit delta' [K02341; EC 2.7.7.7]
  holA (HWN34_22075): DNA polymerase III subunit delta [K02340; EC 2.7.7.7]
  dnaN (HWN34_15395): DNA polymerase III subunit beta [K02338; EC 2.7.7.7]
  dnaB (HWN34_15230): replicative DNA helicase [K02314; EC 5.6.2.3]
  HWN34_22620: DNA primase [K02316; EC 2.7.7.101]
  HWN34_15250: single-stranded DNA-binding protein [K03111]
  HWN34_21520: single-stranded DNA-binding protein [K03111]
  HWN34_00950: ribonuclease HI [K03469; EC 3.1.26.4]
  HWN34_23160: bifunctional RNase H/acid phosphatase [K22316; EC 3.1.26.4, 3.1.3.73]
  HWN34_05940: ribonuclease HII [K03470; EC 3.1.26.4]
  polA (HWN34_24645): DNA polymerase I [K02335; EC 2.7.7.7]
  ligA (HWN34_07370): NAD-dependent DNA ligase LigA [K01972; EC 6.5.1.2]
